# Glycerophospholipid metabolism - Parabacteroides goldsteinii
KEGG pathway pgol00564
Organism: Parabacteroides goldsteinii (Prokaryotes > Bacteria > Bacteroidota > Parabacteroides)
Projected from a reference pathway through KEGG orthologs, so not all of it need apply to this organism.
Class: Metabolism > Lipid metabolism

[Phosphatidylethanolamine (PE) biosynthesis, PA => PS => PE (module M00093, complete in this genome)]
1) Phosphatidate => CDP-diacylglycerol. CTP + Phosphatidate <=> Diphosphate + CDP-diacylglycerol (R01799, EC 2.7.7.41). Catalysed by phosphatidate cytidylyltransferase: K6V26_14910.
2) CDP-diacylglycerol => Phosphatidylserine. CDP-diacylglycerol + L-Serine <=> CMP + Phosphatidylserine (R01800, EC 2.7.8.8). Catalysed by CDP-diacylglycerol---serine O-phosphatidyltransferase: pssA (K6V26_25220).
3) Phosphatidylserine => Phosphatidylethanolamine. Phosphatidylserine <=> Phosphatidylethanolamine + CO2 (R02055, EC 4.1.1.65). Catalysed by phosphatidylserine decarboxylase: K6V26_25215.

[Further reactions]
  1,2-Diacyl-sn-glycerol => Phosphatidate. ATP + 1,2-Diacyl-sn-glycerol <=> ADP + Phosphatidate (R02240, EC 2.7.1.107). Catalysed by diacylglycerol kinase (ATP): K6V26_02640.
  Phosphatidylcholine => 1-Acyl-sn-glycero-3-phosphocholine. Phosphatidylcholine + H2O <=> 1-Acyl-sn-glycero-3-phosphocholine + Fatty acid (R01315, EC 3.1.1.4). Catalysed by phospholipase A1/A2: K6V26_02420.
  Phosphatidylcholine => 2-Acyl-sn-glycero-3-phosphocholine. Phosphatidylcholine + H2O <=> 2-Acyl-sn-glycero-3-phosphocholine + Fatty acid (R01316, EC 3.1.1.32). Catalysed by phospholipase A1/A2: K6V26_02420.
  sn-Glycero-3-phosphocholine => sn-Glycerol 3-phosphate + Choline. sn-Glycero-3-phosphocholine + H2O <=> Choline + sn-Glycerol 3-phosphate (R01030, EC 3.1.4.46). Catalysed by glycerophosphoryl diester phosphodiesterase: K6V26_26215.
  sn-Glycerol 3-phosphate <=> Glycerone phosphate. sn-Glycerol 3-phosphate + NAD+ <=> Glycerone phosphate + NADH + H+ (R00842, EC 1.1.1.94). Catalysed by glycerol-3-phosphate dehydrogenase (NAD(P)+): K6V26_03810.
  1-Acyl-sn-glycerol 3-phosphate => Phosphatidate. Phosphatidate + CoA <=> 1-Acyl-sn-glycerol 3-phosphate + Acyl-CoA (R02241, EC 2.3.1.51). Catalysed by 1-acyl-sn-glycerol-3-phosphate acyltransferase: K6V26_19140, K6V26_28290.
  sn-Glycerol 3-phosphate <=> Glycerone phosphate. sn-Glycerol 3-phosphate + NADP+ <=> Glycerone phosphate + NADPH + H+ (R00844, EC 1.1.1.94). Catalysed by glycerol-3-phosphate dehydrogenase (NAD(P)+): K6V26_03810.
  sn-Glycerol 3-phosphate => CDP-glycerol. CTP + sn-Glycerol 3-phosphate <=> Diphosphate + CDP-glycerol (R00856, EC 2.7.7.39). Catalysed by glycerol-3-phosphate cytidylyltransferase: K6V26_14430.
  Phosphatidylserine => 2-Acyl-sn-glycero-3-phosphoserine. Phosphatidylserine + H2O <=> 2-Acyl-sn-glycero-3-phosphoserine + Fatty acid (R04034, EC 3.1.1.32). Catalysed by phospholipase A1/A2: K6V26_02420.
  Phosphatidylethanolamine => 1-Acyl-sn-glycero-3-phosphoethanolamine. Phosphatidylethanolamine + H2O <=> 1-Acyl-sn-glycero-3-phosphoethanolamine + Fatty acid (R02053, EC 3.1.1.4). Catalysed by phospholipase A1/A2: K6V26_02420.
  sn-Glycero-3-phosphoethanolamine => Ethanolamine + sn-Glycerol 3-phosphate. sn-Glycero-3-phosphoethanolamine + H2O <=> Ethanolamine + sn-Glycerol 3-phosphate (R01470, EC 3.1.4.46). Catalysed by glycerophosphoryl diester phosphodiesterase: K6V26_26215.
  Phosphatidylethanolamine => 2-Acyl-sn-glycero-3-phosphoethanolamine. Phosphatidylethanolamine + H2O <=> 2-Acyl-sn-glycero-3-phosphoethanolamine + Fatty acid (R02054, EC 3.1.1.32). Catalysed by phospholipase A1/A2: K6V26_02420.
  Phosphatidylglycerol => Cardiolipin. 2 Phosphatidylglycerol <=> Cardiolipin + Glycerol (R07390, EC 2.7.8.-). Catalysed by cardiolipin synthase A/B: cls (K6V26_26515).

[Modules complete in this genome]
  Phosphatidylethanolamine (PE) biosynthesis, PA => PS => PE (M00093)
